Glycine, serine, alanine, and threonine metabolism in Pseudoalteromonas translucida KMM 520
Subsystem of EMBL GEMs Pseudoalteromonas translucida KMM 520, a genome-scale metabolic model of Pseudoalteromonas translucida KMM 520. It holds 3 reactions and 3 genes.
The model file names no subsystems; reactions are grouped by the subsystem or pathway that their identifiers have in BiGG, VMH, KEGG or MetaCyc, so a group may be only a fragment of its pathway.

reaction | equation | compartment | EC | gene rule | PMID
GLYATi: Glycine C acetyltransferase  irreversible | L-2-Amino-3-oxobutanoate + Coenzyme A → Acetyl-CoA + Glycine | cytosol | 2.3.1.37 | WP_058373977.1 | -
THRA2i: L-allo-Threonine Aldolase | L-Allo-threonine → Acetaldehyde + Glycine | cytosol | 4.1.2.5 | WP_011329026.1 or WP_058374919.1 | -
THRAi: Threonine aldolase | L-Threonine → Acetaldehyde + Glycine | cytosol | 4.1.2.5 | WP_011329026.1 or WP_058374919.1 | -

Genes: WP_058373977.1, WP_011329026.1, WP_058374919.1